EMBL GEMs Hydrogenophaga taeniospiralis NBRC 102512: Glycine, serine, alanine, and threonine metabolism
Organism: Hydrogenophaga taeniospiralis NBRC 102512
4 reactions and 4 genes.
The model file names no subsystems; reactions are grouped by the subsystem or pathway that their identifiers have in BiGG, VMH, KEGG or MetaCyc, so a group may be only a fragment of its pathway.

1. Glycine C acetyltransferase  irreversible (GLYATi), EC 2.3.1.37
   L-2-Amino-3-oxobutanoate + Coenzyme A -> Acetyl-CoA + Glycine  (cytosol)
   Genes: WP_068167451.1

2. HSDx, EC 1.1.1.3
   L-Homoserine + Nicotinamide adenine dinucleotide <-> L-Aspartate 4-semialdehyde + H+ + Nicotinamide adenine dinucleotide - reduced  (cytosol)
   Genes: WP_068166387.1

3. L-allo-Threonine Aldolase (THRA2i), EC 4.1.2.5
   L-Allo-threonine -> Acetaldehyde + Glycine  (cytosol)
   Genes: WP_068174289.1 or WP_068174994.1

4. Threonine aldolase (THRAi), EC 4.1.2.5
   L-Threonine -> Acetaldehyde + Glycine  (cytosol)
   Genes: WP_068174289.1 or WP_068174994.1